Cell wall organisation > cell wall proteins > expansin activities > alpha-like-class expansin
Tripterygium wilfordii, MapMan bin assignment (PLAZA 5.0)

Identifier: 21.4.2.2
Parent bin: Cell wall organisation > cell wall proteins > expansin activities

Genes assigned to this bin (1):
- TWI79G0059
